L-valine degradation in Jacana jacana

Class: Amino-acid degradation. Proteins placed by automatic annotation (unreviewed entries).

Member: 3-hydroxyisobutyryl-CoA hydrolase (EC 3.1.2.4). Genes: Hibch (JACJAC_R01191, A0A7L2YHK5)
  3-hydroxy-2-methylpropanoyl-CoA + H2O = 3-hydroxy-2-methylpropanoate + CoA + H(+) [RHEA:20888]
